Target: Tmem255b
Organism: Mus musculus (translated from human by orthology)
Evidence: text mining, prediction, high-throughput screens or automatic expansion of pathway diagrams; not curated as such by hand
Identifier: G3UWB7

Text-mined or predicted regulation:
Transcription factors without a cited paper, each regulates transcription of Tmem255b: Brca1, Cebpb, Fos, Jun, Jund, Max, Mxi1, Nanog, Rad21, Smarca4, Smarcc1, Smc3 [ENCODE-distal]; Ctcf, Egr1, Esr1, Foxa1, Gata2, Mitf, Tfap2c, Znf263 [PAZAR, DoRothEA confidence D]